EMBL GEMs Hyphomonas polymorpha PS728: Lysine metabolism
Organism: Hyphomonas polymorpha PS728
16 reactions and 7 genes.
The model file names no subsystems; reactions are grouped by the subsystem or pathway that their identifiers have in BiGG, VMH, KEGG or MetaCyc, so a group may be only a fragment of its pathway.

- L-Lysine + O2 => CO2 + H+ + H2O + 5-Aminopentanamide in the cytosol. Lysine oxygenase (EC 1.13.12.2), no gene assigned.
- H2O + 5-Aminopentanamide => 5-Aminopentanoate + Ammonia in the cytosol. APENTAMAH (EC 3.5.1.30), encoded by WP_035594746.1.
- 2-Oxoglutarate + 5-Aminopentanoate <=> L-Glutamate + 5-Oxopentanoate in the cytosol. 5-aminopentanoate:2-oxoglutarate aminotransferase (EC 2.6.1.48), no gene assigned.
- L-Glutamate + 2 Oxoadipate <=> 2-Oxoglutarate + L 2 Aminoadipate in the cytosol. 2 aminoadipate transaminase (EC 2.6.1.39), no gene assigned.
- H2O + NAD+ + 5-Oxopentanoate => 2 H+ + NADH + Glutarate in the cytosol. Glutarate-semialdehyde:NAD+ oxidoreductase (EC 1.2.1.20), encoded by WP_035597751.1 or WP_035601528.1.
- ATP + CoA + Glutarate => ADP + Phosphate + Glutaryl-CoA in the cytosol. Glutaryl-CoA synthetase (EC 6.2.1.6), encoded by WP_035598970.1.
- FAD + H+ + Glutaryl-CoA => Crotonoyl-CoA + CO2 + FADH2 in the cytosol. Glutaryl-CoA dehydrogenase (citosol) (EC 1.3.99.7), no gene assigned.
- L-Lysine <=> D-Lysine in the cytosol. Lysine racemase (EC 5.1.1.9), no gene assigned.
- Pyruvate + D-Lysine <=> D-Alanine + 6-Amino-2-oxohexanoate in the cytosol. D Lysinepyruvate aminotransferase, no gene assigned.
- 6-Amino-2-oxohexanoate <=> H2O + Delta1-Piperideine-2-carboxylate in the cytosol. PPD2CSPp spontaneous cyclization reaction, no gene assigned.
- H+ + NADPH + Delta1-Piperideine-2-carboxylate => NADP+ + L-Pipecolate in the cytosol. L PipecolateNADP 2 oxidoreductase (EC 1.5.1.21), no gene assigned.
- O2 + L-Pipecolate => H+ + Hydrogen peroxide + 2,3,4,5-Tetrahydropyridine-2-carboxylate in the cytosol. L Pipecolateoxygen 1 6 oxidoreductase (EC 1.5.3.7), no gene assigned.
- H+ + H2O + 2,3,4,5-Tetrahydropyridine-2-carboxylate <=> L 2 Aminoadipate 6 semialdehyde in the cytosol. AAPSAS (EC 1.2.1.31, 1.4.1.18), no gene assigned.
- H2O + NAD+ + L 2 Aminoadipate 6 semialdehyde => 2 H+ + NADH + L 2 Aminoadipate in the cytosol. L-aminoadipate-semialdehyde dehydrogenase (NADH) (EC 1.2.1.31), encoded by WP_035600256.1.
- H+ + 2 Oxoadipate + Lipoamide => CO2 + S-Glutaryldihydrolipoamide in the cytosol. 2 Oxoadipatelipoamde 2 oxidoreductase decarboxylating and acceptor succinylating (EC 1.2.4.2), encoded by WP_035598976.1.
- CoA + S-Glutaryldihydrolipoamide => Dihydrolipoamide + Glutaryl-CoA in the cytosol. Glutaryl CoAdihydrolipoamide S succinyltransferase (EC 2.3.1.61), encoded by WP_035598973.1.